Protein homeostasis > ubiquitin-proteasome system > ubiquitin-fold protein conjugation > Cullin-based ubiquitylation complexes > CUL3-BTB E3 ubiquitin ligase complexes > BTB/POZ substrate adaptor activities
Amborella trichopoda, MapMan bin assignment (PLAZA 5.0)

Identifier: 19.2.2.8.2.2
Parent bin: Protein homeostasis > ubiquitin-proteasome system > ubiquitin-fold protein conjugation > Cullin-based ubiquitylation complexes > CUL3-BTB E3 ubiquitin ligase complexes
Child terms with annotated genes: Protein homeostasis > ubiquitin-proteasome system > ubiquitin-fold protein conjugation > Cullin-based ubiquitylation complexes > CUL3-BTB E3 ubiquitin ligase complexes > BTB/POZ substrate adaptor activities > substate adaptor (NPH3) (1); Protein homeostasis > ubiquitin-proteasome system > ubiquitin-fold protein conjugation > Cullin-based ubiquitylation complexes > CUL3-BTB E3 ubiquitin ligase complexes > BTB/POZ substrate adaptor activities > substrate adaptor (DOT3) (1); Protein homeostasis > ubiquitin-proteasome system > ubiquitin-fold protein conjugation > Cullin-based ubiquitylation complexes > CUL3-BTB E3 ubiquitin ligase complexes > BTB/POZ substrate adaptor activities > substrate adaptor (SETH6) (3); Protein homeostasis > ubiquitin-proteasome system > ubiquitin-fold protein conjugation > Cullin-based ubiquitylation complexes > CUL3-BTB E3 ubiquitin ligase complexes > BTB/POZ substrate adaptor activities > substate adaptor (LRB) (8); Protein homeostasis > ubiquitin-proteasome system > ubiquitin-fold protein conjugation > Cullin-based ubiquitylation complexes > CUL3-BTB E3 ubiquitin ligase complexes > BTB/POZ substrate adaptor activities > substate adaptor (BT) (3); Protein homeostasis > ubiquitin-proteasome system > ubiquitin-fold protein conjugation > Cullin-based ubiquitylation complexes > CUL3-BTB E3 ubiquitin ligase complexes > BTB/POZ substrate adaptor activities > substate adaptor (BPH1) (1); Protein homeostasis > ubiquitin-proteasome system > ubiquitin-fold protein conjugation > Cullin-based ubiquitylation complexes > CUL3-BTB E3 ubiquitin ligase complexes > BTB/POZ substrate adaptor activities > substrate adaptor (BPM) (3); Protein homeostasis > ubiquitin-proteasome system > ubiquitin-fold protein conjugation > Cullin-based ubiquitylation complexes > CUL3-BTB E3 ubiquitin ligase complexes > BTB/POZ substrate adaptor activities > substrate adaptor (AHT) (7); Protein homeostasis > ubiquitin-proteasome system > ubiquitin-fold protein conjugation > Cullin-based ubiquitylation complexes > CUL3-BTB E3 ubiquitin ligase complexes > BTB/POZ substrate adaptor activities > substrate adaptor (NPY) (2); Protein homeostasis > ubiquitin-proteasome system > ubiquitin-fold protein conjugation > Cullin-based ubiquitylation complexes > CUL3-BTB E3 ubiquitin ligase complexes > BTB/POZ substrate adaptor activities > substrate adaptor (NCL/NCH) (1)

Protein homeostasis > ubiquitin-proteasome system > ubiquitin-fold protein conjugation > Cullin-based ubiquitylation complexes > CUL3-BTB E3 ubiquitin ligase complexes > BTB/POZ substrate adaptor activities > substate adaptor (NPH3) (1):
- ATR0022G045

Protein homeostasis > ubiquitin-proteasome system > ubiquitin-fold protein conjugation > Cullin-based ubiquitylation complexes > CUL3-BTB E3 ubiquitin ligase complexes > BTB/POZ substrate adaptor activities > substrate adaptor (DOT3) (1):
- ATR0686G240

Protein homeostasis > ubiquitin-proteasome system > ubiquitin-fold protein conjugation > Cullin-based ubiquitylation complexes > CUL3-BTB E3 ubiquitin ligase complexes > BTB/POZ substrate adaptor activities > substrate adaptor (SETH6) (3):
ATR0706G177, ATR0582G180, ATR0686G240

Protein homeostasis > ubiquitin-proteasome system > ubiquitin-fold protein conjugation > Cullin-based ubiquitylation complexes > CUL3-BTB E3 ubiquitin ligase complexes > BTB/POZ substrate adaptor activities > substate adaptor (LRB) (8):
- ATR0075G017
- ATR0075G019
- ATR0075G032
- ATR0075G035
- ATR0075G041
- ATR0075G047
- ATR0772G100
- ATR1131G039

Protein homeostasis > ubiquitin-proteasome system > ubiquitin-fold protein conjugation > Cullin-based ubiquitylation complexes > CUL3-BTB E3 ubiquitin ligase complexes > BTB/POZ substrate adaptor activities > substate adaptor (BT) (3):
- ATR0208G018
- ATR0743G148
- ATR0824G123

Protein homeostasis > ubiquitin-proteasome system > ubiquitin-fold protein conjugation > Cullin-based ubiquitylation complexes > CUL3-BTB E3 ubiquitin ligase complexes > BTB/POZ substrate adaptor activities > substate adaptor (BPH1) (1):
ATR0618G088

Protein homeostasis > ubiquitin-proteasome system > ubiquitin-fold protein conjugation > Cullin-based ubiquitylation complexes > CUL3-BTB E3 ubiquitin ligase complexes > BTB/POZ substrate adaptor activities > substrate adaptor (BPM) (3):
- ATR0626G311
- ATR0697G008
- ATR0559G322

Protein homeostasis > ubiquitin-proteasome system > ubiquitin-fold protein conjugation > Cullin-based ubiquitylation complexes > CUL3-BTB E3 ubiquitin ligase complexes > BTB/POZ substrate adaptor activities > substrate adaptor (AHT) (7):
ATR0559G013, ATR0559G210, ATR0584G195, ATR0751G123, ATR1001G004, ATR1127G055, ATR1127G163

Protein homeostasis > ubiquitin-proteasome system > ubiquitin-fold protein conjugation > Cullin-based ubiquitylation complexes > CUL3-BTB E3 ubiquitin ligase complexes > BTB/POZ substrate adaptor activities > substrate adaptor (NPY) (2):
ATR0019G003, ATR0739G154

Protein homeostasis > ubiquitin-proteasome system > ubiquitin-fold protein conjugation > Cullin-based ubiquitylation complexes > CUL3-BTB E3 ubiquitin ligase complexes > BTB/POZ substrate adaptor activities > substrate adaptor (NCL/NCH) (1):
ATR0030G027
